Tyrosine metabolism in Streptomyces atratus OK008
Subsystem of EMBL GEMs Streptomyces atratus OK008, a genome-scale metabolic model of Streptomyces atratus OK008. It holds 6 reactions and 5 genes.
The model file names no subsystems; reactions are grouped by the subsystem or pathway that their identifiers have in BiGG, VMH, KEGG or MetaCyc, so a group may be only a fragment of its pathway.

1. 4 Hydroxyphenylpyruvateoxygen oxidoreductase (34HPPOR), EC 1.13.11.27
   3-(4-Hydroxyphenyl)pyruvate + O2 -> CO2 + Homogentisate  (cytosol)
   Genes: WP_037692476.1

2. Homogentisateoxygen 1 2 oxidoreductase  decyclizing (HGNTOR), EC 1.13.11.5
   O2 + Homogentisate -> H+ + 4 Maleylacetoacetate  (cytosol)
   Genes: WP_037700307.1

3. Maleylacetoacetate isomerase (MACACI), EC 5.2.1.2
   4 Maleylacetoacetate -> 4 Fumarylacetoacetate  (cytosol)

4. Fumarylacetoacetase (FUMAC), EC 3.7.1.2
   H2O + 4 Fumarylacetoacetate -> Acetoacetate + Fumarate + H+  (cytosol)
   Genes: WP_037693131.1

5. 4 carboxy 2 hydroxymuconate 6 semialdehyde dehydrogenase (4C2HM6SADH), EC 1.2.1.60
   H2O + NAD+ + 2-Hydroxy-5-carboxymethylmuconate-Semialdehyde -> 2 H+ + NADH + 5-Carboxymethyl-2-hydroxymuconate  (cytosol)

6. 2-hydroxyhepta-2,4-diene-1,7-dioate isomerase (HHDDI)
   2-Hydroxyhepta-2-4-dienedioate <-> 2-Oxohept-3-ene-1,7-dioate  (cytosol)
   Genes: WP_037692634.1 or WP_037695270.1

Genes: WP_037692476.1, WP_037693131.1, WP_037700307.1, WP_037692634.1, WP_037695270.1